Pathway: RNA polymerase - Acinetobacter schindleri
KEGG pathway asj03020
Organism: Acinetobacter schindleri (Prokaryotes > Bacteria > other Gammaproteobacteria > Acinetobacter)
Genes are placed on KEGG's reference pathway by orthology. The organism may not use every step.
Only part of this genome's gene assignments is listed here.
Class: Genetic Information Processing > Transcription

Genes:
rpoA (AsACE_CH02477): DNA-directed RNA polymerase subunit alpha [K03040; EC 2.7.7.6]
rpoB (AsACE_CH00251): DNA-directed RNA polymerase subunit beta [K03043; EC 2.7.7.6]
rpoC (AsACE_CH00252): DNA-directed RNA polymerase subunit beta' [K03046; EC 2.7.7.6]
rpoZ (AsACE_CH02581): DNA-directed RNA polymerase subunit omega [K03060; EC 2.7.7.6]
